A KEGG organism pathway
Organism: Panulirus ornatus (ornate spiny lobster) (Eukaryotes > Animals > other Arthropods > Crustaceans)
Genes are placed on KEGG's reference pathway by orthology. The organism may not use every step.
Only part of this genome's gene assignments is listed here.

[Reactions]
* Malonyl-[acp] methyl ester => 3-Ketoglutaryl-[acp] methyl ester. Malonyl-[acp] methyl ester + Malonyl-[acyl-carrier protein] <=> 3-Ketoglutaryl-[acp] methyl ester + CO2 + Acyl-carrier protein (R10115, EC 2.3.1.179). Catalysed by 3-oxoacyl-[acyl-carrier-protein] synthase II: 139748163.
* Glutaryl-[acp] methyl ester => 3-Ketopimeloyl-[acp] methyl ester. Glutaryl-[acp] methyl ester + Malonyl-[acyl-carrier protein] <=> 3-Ketopimeloyl-[acp] methyl ester + CO2 + Acyl-carrier protein (R10119, EC 2.3.1.179). Catalysed by 3-oxoacyl-[acyl-carrier-protein] synthase II: 139748163.

The pathway described above: Biotin metabolism - Panulirus ornatus (ornate spiny lobster)
KEGG pathway porn00780
Class: Metabolism > Metabolism of cofactors and vitamins
